A KEGG organism pathway
Organism: Hirschia baltica (Prokaryotes > Bacteria > Alphaproteobacteria > Hirschia)
Projected from a reference pathway through KEGG orthologs, so not all of it need apply to this organism.

[Reaction sequence 1]
Step 1: L-Aspartate => Iminoaspartate. L-Aspartate + Oxygen <=> Iminoaspartate + Hydrogen peroxide (R00481, EC 1.4.3.16). Catalysed by L-aspartate oxidase: Hbal_1132.
Step 2: Iminoaspartate => Quinolinate. Quinolinate + 2 H2O + Orthophosphate <=> Iminoaspartate + Glycerone phosphate (R04292, EC 2.5.1.72). Catalysed by quinolinate synthase: Hbal_1134.
Step 3: Quinolinate => Nicotinate D-ribonucleotide. Nicotinate D-ribonucleotide + Diphosphate + CO2 <=> Quinolinate + 5-Phospho-alpha-D-ribose 1-diphosphate (R03348, EC 2.4.2.19). Catalysed by nicotinate-nucleotide pyrophosphorylase (carboxylating): Hbal_1131.
Step 4: Nicotinate D-ribonucleotide <=> Deamino-NAD+. ATP + Nicotinate D-ribonucleotide <=> Diphosphate + Deamino-NAD+ (R03005, EC 2.7.7.18). Catalysed by nicotinate-nucleotide adenylyltransferase: Hbal_0163.
Step 5: Deamino-NAD+ => NAD+. ATP + Deamino-NAD+ + Ammonia <=> AMP + Diphosphate + NAD+ (R00189, EC 6.3.1.5). Catalysed by NAD+ synthase: Hbal_1841.

[Further reactions]
* Maleamate => Maleic acid. Maleic acid + Ammonia <=> Maleamate + H2O (R03540, EC 3.5.1.107). Catalysed by maleamate amidohydrolase: Hbal_1508.
* Succinate semialdehyde => Succinate. Succinate semialdehyde + NAD+ + H2O <=> Succinate + NADH + H+ (R00713, EC 1.2.1.16). Catalysed by succinate-semialdehyde dehydrogenase / glutarate-semialdehyde dehydrogenase: Hbal_0178, Hbal_2520, Hbal_2632.
* Succinate semialdehyde => Succinate. Succinate semialdehyde + NADP+ + H2O <=> Succinate + NADPH + H+ (R00714, EC 1.2.1.16, 1.2.1.79). Catalysed by succinate-semialdehyde dehydrogenase / glutarate-semialdehyde dehydrogenase: Hbal_0178, Hbal_2520, Hbal_2632.
* Nicotinate D-ribonucleotide => Nicotinate D-ribonucleoside. Nicotinate D-ribonucleotide + H2O <=> Nicotinate D-ribonucleoside + Orthophosphate (R03346, EC 3.1.3.5). Catalysed by 5'/3'-nucleotidase: Hbal_1402.
* Deamino-NAD+ => Nicotinate D-ribonucleotide. Deamino-NAD+ + H2O <=> AMP + Nicotinate D-ribonucleotide (R03004, EC 3.6.1.22, 3.6.1.9). Catalysed by NAD+ diphosphatase: Hbal_0859; nucleoside triphosphate diphosphatase: Hbal_1655.
* NAD+ => Nicotinamide D-ribonucleotide. NAD+ + H2O <=> AMP + Nicotinamide D-ribonucleotide (R00103, EC 3.6.1.22, 3.6.1.9). Catalysed by NAD+ diphosphatase: Hbal_0859; nucleoside triphosphate diphosphatase: Hbal_1655.
* Nicotinamide D-ribonucleotide <=> NAD+. ATP + Nicotinamide D-ribonucleotide <=> Diphosphate + NAD+ (R00137, EC 2.7.7.18). Catalysed by nicotinate-nucleotide adenylyltransferase: Hbal_0163.
* NAD+ => NADP+. ATP + NAD+ <=> ADP + NADP+ (R00104, EC 2.7.1.23). Catalysed by NAD+ kinase: Hbal_2124.
* NAD+ => Nicotinamide. NAD+ + Histone N6-acetyl-L-lysine + H2O <=> Nicotinamide + Histone-L-lysine + O-Acetyl-ADP-ribose + H+ (R10633, EC 2.3.1.286). Catalysed by NAD-dependent protein deacetylase/lipoamidase: Hbal_0040.
* NAD+ => Nicotinamide. NAD+ + Protein N6-acetyl-L-lysine + H2O <=> Nicotinamide + Protein lysine + O-Acetyl-ADP-ribose + H+ (R10634, EC 2.3.1.286). Catalysed by NAD-dependent protein deacetylase/lipoamidase: Hbal_0040.
* NAD+ <=> NADP+. NADPH + NAD+ + H+ <=> NADP+ + NADH + H+ (R13176, EC 7.1.1.1). Catalysed by proton-translocating NAD(P)+ transhydrogenase subunit alpha: Hbal_2946, Hbal_2947; proton-translocating NAD(P)+ transhydrogenase subunit beta: Hbal_2945.
* Nicotinamide D-ribonucleotide => Nicotinate D-ribonucleotide. Nicotinamide D-ribonucleotide + H2O <=> Nicotinate D-ribonucleotide + Ammonia (R02322, EC 3.5.1.42). Catalysed by nicotinamide-nucleotide amidase: Hbal_1666.
* Nicotinamide D-ribonucleotide => Nicotinamide-beta-riboside. Nicotinamide D-ribonucleotide + H2O <=> Nicotinamide-beta-riboside + Orthophosphate (R02323, EC 3.1.3.5). Catalysed by 5'/3'-nucleotidase: Hbal_1402.

This pathway is Nicotinate and nicotinamide metabolism - Hirschia baltica.
KEGG pathway hba00760
Class: Metabolism > Metabolism of cofactors and vitamins

[Modules complete in this genome]
* NAD biosynthesis, aspartate => quinolinate => NAD (M00115)
